Tetrahydrofolate interconversion in Mycobacterium simulans

Class: One-carbon metabolism. Proteins placed by automatic annotation (unreviewed entries).

Member: D-alanine 2-hydroxymethyltransferase (EC 2.1.2.7). Genes: glyA1_1 (MSIMFB_00043, A0A7Z7IFI2)
  (6R)-5,10-methylene-5,6,7,8-tetrahydrofolate + D-alanine + H2O = 2-methylserine + (6S)-5,6,7,8-tetrahydrofolate [RHEA:10064]
Member: glycine hydroxymethyltransferase (EC 2.1.2.1). Genes: glyA1_2 (MSIMFB_04181, A0A7Z7NC58)
  (6R)-5,10-methylene-5,6,7,8-tetrahydrofolate + glycine + H2O = (6S)-5,6,7,8-tetrahydrofolate + L-serine [RHEA:15481]
Member: methenyltetrahydrofolate cyclohydrolase (EC 3.5.4.9); methylenetetrahydrofolate dehydrogenase (NADP(+)) (EC 1.5.1.5). Genes: folD (MSIMFB_01150, A0A7Z7IJ60)
  (6R)-5,10-methenyltetrahydrofolate + H2O = (6R)-10-formyltetrahydrofolate + H(+) [RHEA:23700]
  (6R)-5,10-methylene-5,6,7,8-tetrahydrofolate + NADP(+) = (6R)-5,10-methenyltetrahydrofolate + NADPH [RHEA:22812]
